A KEGG organism pathway
Organism: Gallionella capsiferriformans (Prokaryotes > Bacteria > Betaproteobacteria > Gallionella)
Genes are placed on KEGG's reference pathway by orthology. The organism may not use every step.

Reactions
  Nitric oxide => Nitrous oxide. 2 Nitric oxide + 2 Ferrocytochrome c + 2 H+ <=> Nitrous oxide + 2 Ferricytochrome c + H2O (R00294, EC 1.7.2.5). Catalysed by nitric oxide reductase subunit C: Galf_0768, Galf_2473; nitric oxide reductase subunit B: Galf_0769, Galf_2472.
  Ammonia => L-Glutamine. ATP + L-Glutamate + Ammonia <=> ADP + Orthophosphate + L-Glutamine (R00253, EC 6.3.1.2). Catalysed by glutamine synthetase: Galf_0051.
  L-Glutamate <=> Ammonia. L-Glutamate + NADP+ + H2O <=> 2-Oxoglutarate + Ammonia + NADPH + H+ (R00248, EC 1.4.1.13). Catalysed by glutamate synthase (NADPH) large chain: Galf_0174; glutamate synthase (NADPH) small chain: Galf_0175.
  L-Glutamine => L-Glutamate. 2 L-Glutamate + NADP+ <=> L-Glutamine + 2-Oxoglutarate + NADPH + H+ (R00114, EC 1.4.1.13). Catalysed by glutamate synthase (NADPH) large chain: Galf_0174; glutamate synthase (NADPH) small chain: Galf_0175.
  CO2 => HCO3-. HCO3- + H+ <=> CO2 + H2O (R10092, EC 4.2.1.1). Catalysed by carbonic anhydrase: Galf_0040.
  2-Nitropropane => Nitrite. Ethylnitronate + Oxygen + Reduced FMN <=> Acetaldehyde + Nitrite + FMN + H2O (R00025, EC 1.13.12.16). Catalysed by nitronate monooxygenase: Galf_2637.

Compounds on the reference map, across all species
Oxygen; CO2; Ammonia; L-Glutamate; Formate; L-Glutamine; Nitrite; Carbamoyl phosphate; Hydroxylamine; Nitrate; HCO3-; Formamide; Nitric oxide; Nitrogen; Nitrile; Nitrous oxide; Cyanate; Carbamate; Hydrazine; Nitroalkane

This pathway is Nitrogen metabolism - Gallionella capsiferriformans.
KEGG pathway gca00910
Class: Metabolism > Energy metabolism

The biological process of the nitrogen cycle is a complex interplay among different microorganisms catalyzing different reactions, where nitrogen is found in various oxidation states ranging from +5 in nitrate to -3 in ammonia. The core nitrogen cycle involves four reduction pathways and two oxidation pathways. Nitrogen fixation is the process of reducing atmospheric molecular nitrogen to ammonia, a biologically useful reduced form incorporated into amino acids and other vital compounds. The ability of fixing atmospheric nitrogen by the nitrogenase enzyme complex is present in restricted prokaryotes (diazotrophs). The other reduction pathways are assimilatory nitrate reduction and dissimilatory nitrate reduction both for conversion to ammonia, and denitrification. Denitrification is a respiration in which nitrate or nitrite is reduced as a terminal electron acceptor under low oxygen or anoxic conditions, producing gaseous nitrogen compounds (N2, NO and N2O) to the atmosphere. The two oxidation pathways are nitrification and anaerobic ammonium oxidation (anammox). Nitrification is the oxidation of ammonia (NH3) with oxygen into nitrite followed by the oxidation of nitrite into nitrate. The first step is performed by ammonia-oxidizing microorganisms (e.g., Nitrosomonas and Nitrosococcus) and the second step by nitrite-oxidizing microorganisms (e.g., Nitrobacter). Anammox is a biochemical process of oxidizing ammonium (NH4+) into dinitrogen gas (N2) using nitrite as an electron acceptor. It occurs in the anammoxosome, a membrane bound compartment inside the cytoplasm, of anammox bacteria (e.g., Planctomycetes).

Related pathways
  Arginine biosynthesis; Alanine, aspartate and glutamate metabolism; Glyoxylate and dicarboxylate metabolism; Methane metabolism; Other carbon fixation pathways
